One subsystem of AGORA2 Alistipes shahii ERR2221307, a genome-scale metabolic model of Alistipes shahii ERR2221307, version 2.01: 30 reactions and 11 genes.

- D-Arabinose 5-phosphate + H2O + Phosphoenolpyruvate ⇌ 3-Deoxy-D-manno-octulosonate 8-phosphate + phosphate in the cytosol. 3-deoxy-D-manno-octulosonic-acid 8-phosphate synthease, reversible (EC 2.5.1.55), encoded by ERR2221307.contigs.RAST.CDS.1688.
- H2O + 3-Deoxy-D-manno-octulosonate 8-phosphate → 3-Deoxy-D-manno-2-octulosonate + phosphate in the cytosol. 3-deoxy-manno-octulosonate-8-phosphatase (EC 3.1.3.45), encoded by ERR2221307.contigs.RAST.CDS.2642.
- CTP + 3-Deoxy-D-manno-2-octulosonate → CMP-3-deoxy-D-manno-octulosonate + Diphosphate in the cytosol. 3-deoxy-manno-octulosonate cytidylyltransferase (EC 2.7.7.38), encoded by ERR2221307.contigs.RAST.CDS.1687.
- CMP-3-deoxy-D-manno-octulosonate + KDO-lipid IV(A) ⇌ CMP + H+ + KDO(2)-lipid IV(A) in the cytosol. 3-deoxy-D-manno-octulosonic acid transferase (EC 2.4.99.13), encoded by ERR2221307.contigs.RAST.CDS.1051.
- Dodecanoyl-ACP (n-C12:0ACP) + KDO(2)-lipid IV(A) → acyl carrier protein + KDO(2)-lipid IV(A) with laurate in the cytosol. Endotoxin Synthesis (lauroyl transferase) (EC 2.3.1.-), encoded by ERR2221307.contigs.RAST.CDS.785.
- KDO(2)-lipid IV(A) with laurate + Myristoyl-ACP (n-C14:0ACP) → acyl carrier protein + KDO(2)-lipid (A) in the cytosol. Endotoxin Synthesis (myristoyl transferase) (EC 2.3.1.-), no gene assigned.
- ADP-L-glycero-D-manno-heptose + KDO(2)-lipid (A) → ADP + H+ + heptosyl-kdo2-lipidA in the cytosol. heptosyltransferase I (LPS core synthesis) (EC 2.4.1.-), no gene assigned.
- ADP-L-glycero-D-manno-heptose + heptosyl-kdo2-lipidA → ADP + H+ + heptosyl-heptosyl-kdo2-lipidA in the cytosol. heptosyltransferase II (LPS core synthesis) (EC 2.4.1.-), no gene assigned.
- ATP + heptosyl-heptosyl-kdo2-lipidA → ADP + H+ + phospho-heptosyl-heptosyl-kdo2-lipidA in the cytosol. LPS heptose kinase I (LPS core synthesis) (EC 2.7.1.166), no gene assigned.
- ADP-L-glycero-D-manno-heptose + phospho-heptosyl-heptosyl-kdo2-lipidA → ADP + H+ + heptosyl-phospho-heptosyl-heptosyl-kdo2-lipidA in the cytosol. heptosyltransferase III (LPS core synthesis) (EC 2.4.1.-), no gene assigned.
- ATP + heptosyl-phospho-heptosyl-heptosyl-kdo2-lipidA → ADP + H+ + phospho-heptosyl-phospho-heptosyl-heptosyl-kdo2-lipidA in the cytosol. LPS heptose kinase II (LPS core synthesis) (EC 2.7.1.167), no gene assigned.
- CMP-3-deoxy-D-manno-octulosonate + phospho-heptosyl-phospho-heptosyl-heptosyl-kdo2-lipidA → CMP + H+ + kdo-phospho-heptosyl-phospho-heptosyl-heptosyl-kdo2-lipidA in the cytosol. 3-deoxy-D-manno-octulosonic acid transferase III (LPS core biosynthesis) (EC 2.4.99.12), no gene assigned.
- dTDP-L-rhamnose + kdo-phospho-heptosyl-phospho-heptosyl-heptosyl-kdo2-lipidA → dTDP + H+ + inner core oligosaccharide lipid A (E coli) in the cytosol. rhamnosyltransferase I (LPS core biosynthesis) (EC 2.4.1.-), no gene assigned.
- inner core oligosaccharide lipid A (E coli) + UDPglucose → glucosyl-inner core oligosaccharide lipid A + H+ + UDP in the cytosol. glucosyltransferase I (LPS core synthesis) (EC 2.4.1.-), no gene assigned.
- glucosyl-inner core oligosaccharide lipid A + UDPglucose → galactosyl-glucosyl-inner core oligosaccharide lipid A + H+ + UDP in the cytosol. galactosyltransferase I (LPS core synthesis) (EC 2.4.1.-), no gene assigned.
- galactosyl-glucosyl-inner core oligosaccharide lipid A + UDPglucose → glucosyl-galactosyl-glucosyl-inner core oligosaccharide lipid A + H+ + UDP in the cytosol. glucosyltransferase II (LPS core synthesis) (EC 2.4.1.-), no gene assigned.
- glucosyl-galactosyl-glucosyl-inner core oligosaccharide lipid A + UDPglucose → glucosyl-glucosyl-galactosyl-glucosyl-inner core oligosaccharide lipid A + H+ + UDP in the cytosol. glucosyltransferase III (LPS core synthesis) (EC 2.4.1.-), no gene assigned.
- ADP-L-glycero-D-manno-heptose + glucosyl-glucosyl-galactosyl-glucosyl-inner core oligosaccharide lipid A → ADP + core oligosaccharide lipid A + H+ in the cytosol. heptosyltransferase IV (LPS core synthesis) (EC 2.4.1.56), no gene assigned.
- CMP-3-deoxy-D-manno-octulosonate + 2,3,23-Tetrakis(beta-hydroxymyristoyl)-D-glucosaminyl-1,6-beta-D-glucosamine 1,4-bisphosphate → CMP + H+ + KDO-lipid IV(A) in the cytosol. 3-deoxy-D-manno-octulosonic acid transferase (EC 2.4.99.12), encoded by ERR2221307.contigs.RAST.CDS.1051.
- Sedoheptulose 7-phosphate ⇌ D-Glycero-D-manno-heptose 7-phosphate in the cytosol. sedoheptulose 7-phosphate isomerase (reversible) (EC 5.3.1.-), no gene assigned.
- ATP + D-Glycero-D-manno-heptose 7-phosphate → ADP + D-Glycero-D-manno-heptose 1,7-bisphosphate + H+ in the cytosol. D-glycero-D-manno-heptose 7-phosphate kinase (EC 2.7.1.167, 2.7.7.70), no gene assigned.
- D-Glycero-D-manno-heptose 1,7-bisphosphate + H2O → D-Glycero-D-manno-heptose 1-phosphate + phosphate in the cytosol. D-glycero-D-manno-heptose 1,7-bisphosphate phosphatase (EC 3.1.3.82, 3.1.3.83), no gene assigned.
- ATP + D-Glycero-D-manno-heptose 1-phosphate + H+ → ADP-D-glycero-D-manno-heptose + Diphosphate in the cytosol. D-glycero-D-manno-hepose 1-phosphate adenyltransferase (EC 2.7.1.167, 2.7.7.70), no gene assigned.
- ADP-D-glycero-D-manno-heptose → ADP-L-glycero-D-manno-heptose in the cytosol. ADP-D-glycero-D-manno-heptose epimerase (EC 5.1.3.20), no gene assigned.
- dTDP-4-dehydro-6-deoxy-L-mannose(2-) + H+ + NADPH ⇌ dTDP-L-rhamnose + NADP+ in the cytosol. dTDP-4-dehydrorhamnose reductase, reversible (EC 1.1.1.133), encoded by ERR2221307.contigs.RAST.CDS.835 or ERR2221307.contigs.RAST.CDS.2089.
- H2O + UDP-3-O-(3-hydroxytetradecanoyl)-N-acetylglucosamine → Acetate + UDP-3-O-(3-hydroxytetradecanoyl)-D-glucosamine in the cytosol. UDP-3-O-acetylglucosamine deacetylase (EC 3.5.1.108), no gene assigned.
- (R)-3-Hydroxytetradecanoyl-[acyl-carrier protein] + UDP-3-O-(3-hydroxytetradecanoyl)-D-glucosamine → acyl carrier protein + H+ + UDP-2,3-bis(3-hydroxytetradecanoyl)glucosamine in the cytosol. UDP-3-O-(3-hydroxymyristoyl)glucosamine acyltransferase (EC 2.3.1.191), encoded by ERR2221307.contigs.RAST.CDS.1223.
- 2,3-Bis(3-hydroxytetradecanoyl)-beta-D-glucosaminyl 1-phosphate + UDP-2,3-bis(3-hydroxytetradecanoyl)glucosamine → H+ + Lipid A Disaccharide + UDP in the cytosol. Lipid A disaccaride synthase (EC 2.4.1.182), encoded by ERR2221307.contigs.RAST.CDS.2818.
- ATP + Lipid A Disaccharide → ADP + H+ + 2,3,23-Tetrakis(beta-hydroxymyristoyl)-D-glucosaminyl-1,6-beta-D-glucosamine 1,4-bisphosphate in the cytosol. Tetraacyldisaccharide 4kinase (EC 2.7.1.130), encoded by ERR2221307.contigs.RAST.CDS.266.
- H2O + UDP-2,3-bis(3-hydroxytetradecanoyl)glucosamine → 2 H+ + 2,3-Bis(3-hydroxytetradecanoyl)-beta-D-glucosaminyl 1-phosphate + UMP in the cytosol. UDP-sugar hydrolase (EC 3.6.1.45), encoded by ERR2221307.contigs.RAST.CDS.188.

Genes: ERR2221307.contigs.RAST.CDS.1051, ERR2221307.contigs.RAST.CDS.785, ERR2221307.contigs.RAST.CDS.1687, ERR2221307.contigs.RAST.CDS.2642, ERR2221307.contigs.RAST.CDS.1688, ERR2221307.contigs.RAST.CDS.2818, ERR2221307.contigs.RAST.CDS.835, ERR2221307.contigs.RAST.CDS.2089, ERR2221307.contigs.RAST.CDS.266, ERR2221307.contigs.RAST.CDS.1223, ERR2221307.contigs.RAST.CDS.188

Subsystem: Lipopolysaccharide biosynthesis